Methylamine degradation in Kangiella spongicola

Class: One-carbon metabolism. Proteins placed by automatic annotation (unreviewed entries).

Other members. Genes: DL796_11090 (A0A318D0W5)
